Glutathione biosynthesis

Organism: Setaria italica
Source: Plant Reactome R-SIT-1119483

Inferred computationally, by protein orthology, from the curated rice pathway; names of forms and residue numbers follow that pathway's proteins.

Part of: Cofactor biosyntheses

Steps in order:

Step 1: Glutamate--cysteine ligase
L-Cys + L-Glu + ATP → gGluCys + Pi + ADP
Location: cytosol
Enzyme or catalyst: LOC101753211, glutamate-cysteine ligase activity (EC 6.3.2.2)
Where:
  L-Cys = L-cysteine zwitterion
  L-Glu = L-glutamate(1-)
  gGluCys = L-gamma-glutamyl-L-cysteinate(1-)
Follows, from another pathway: 5-oxoprolinase (ATP-hydrolysing) (in Gamma-glutamyl cycle)
Followed by: step 2

Step 2: glutathione synthetase
gGluCys + ATP + Gly → GSH + Pi + ADP
Location: cytosol
Enzyme or catalyst: Glutathione synthase., glutathione synthase activity (EC 6.3.2.3)
Where:
  Gly = glycine zwitterion
  GSH = glutathionate(1-)
  Glutathione synthase. = any of LOC101780781, LOC101778090

Members (3): LOC101753211, LOC101778090, LOC101780781